Activation of NMDA receptors and postsynaptic events

Organism: Saccharomyces cerevisiae
Source: Reactome R-SCE-442755; GO: chemical synaptic transmission (GO:0007268)

Inferred computationally, by protein orthology, from the curated human pathway; names of forms and residue numbers follow that pathway's proteins.

Evidence (PubMed): 18616423, 20716669, 20842175, 23686171

Part of: Neurotransmitter receptors and postsynaptic signal transmission
Child pathways:
- Post NMDA receptor activation events

Members (sub-pathways included) (5): BCY1, TPK1, TPK2, TPK3, YPK3